Isopentenyl diphosphate biosynthesis via mevalonate pathway in Elsinoe australis

Class: Isoprenoid biosynthesis. Proteins placed by automatic annotation (unreviewed entries).

Sub-pathway: isopentenyl diphosphate from (R)-mevalonate
Step 1 of 3: mevalonate kinase (EC 2.7.1.36). Genes: B9Z65_2628 (A0A2P8A440)
  (R)-mevalonate + ATP = (R)-5-phosphomevalonate + ADP + H(+) [RHEA:17065]
Step 3 of 3: diphosphomevalonate decarboxylase (EC 4.1.1.33). Genes: B9Z65_8764 (A0A2P7YEQ6)
  (R)-5-diphosphomevalonate + ATP = isopentenyl diphosphate + ADP + CO2 + phosphate [RHEA:23732]

Not placed at a step:
Other members. Genes: B9Z65_3557 (A0A2P8AFK4)
